Pathway: Purine metabolism - Actinomyces gaoshouyii
KEGG pathway actp00230
Organism: Actinomyces gaoshouyii (Prokaryotes > Bacteria > Actinomycetota > Actinomyces)
Genes are placed on KEGG's reference pathway by orthology. The organism may not use every step.
Class: Metabolism > Nucleotide metabolism

[De novo purine biosynthesis, PRPP + glutamine => IMP (module M00048, complete in this genome)]
Step 1: 5-Phospho-alpha-D-ribose 1-diphosphate + L-Glutamine => 5-Phosphoribosylamine. 5-Phosphoribosylamine + Diphosphate + L-Glutamate <=> L-Glutamine + 5-Phospho-alpha-D-ribose 1-diphosphate + H2O (R01072, EC 2.4.2.14). Catalysed by amidophosphoribosyltransferase: B6G06_08320.
Step 2: 5-Phosphoribosylamine => 5'-Phosphoribosylglycinamide. ATP + 5-Phosphoribosylamine + Glycine <=> ADP + Orthophosphate + 5'-Phosphoribosylglycinamide (R04144, EC 6.3.4.13). Catalysed by phosphoribosylamine---glycine ligase: B6G06_08415.
Step 3: 5'-Phosphoribosylglycinamide => 5'-Phosphoribosyl-N-formylglycinamide. 10-Formyltetrahydrofolate + 5'-Phosphoribosylglycinamide <=> Tetrahydrofolate + 5'-Phosphoribosyl-N-formylglycinamide (R04325, EC 2.1.2.2). Catalysed by phosphoribosylglycinamide formyltransferase 1: B6G06_02175.
Step 4: 5'-Phosphoribosyl-N-formylglycinamide => 2-(Formamido)-N1-(5'-phosphoribosyl)acetamidine. ATP + 5'-Phosphoribosyl-N-formylglycinamide + L-Glutamine + H2O <=> ADP + Orthophosphate + 2-(Formamido)-N1-(5'-phosphoribosyl)acetamidine + L-Glutamate (R04463, EC 6.3.5.3). Catalysed by phosphoribosylformylglycinamidine synthase subunit PurS: B6G06_08395; phosphoribosylformylglycinamidine synthase subunit PurQ / glutaminase: B6G06_08390; phosphoribosylformylglycinamidine synthase subunit PurL: B6G06_08380.
Step 5: 2-(Formamido)-N1-(5'-phosphoribosyl)acetamidine => Aminoimidazole ribotide. ATP + 2-(Formamido)-N1-(5'-phosphoribosyl)acetamidine <=> ADP + Orthophosphate + Aminoimidazole ribotide (R04208, EC 6.3.3.1). Catalysed by phosphoribosylformylglycinamidine cyclo-ligase: B6G06_08315.
Step 6: Aminoimidazole ribotide => 5-Carboxyamino-1-(5-phospho-D-ribosyl)imidazole. ATP + Aminoimidazole ribotide + HCO3- <=> ADP + Orthophosphate + 5-Carboxyamino-1-(5-phospho-D-ribosyl)imidazole (R07404, EC 6.3.4.18). Catalysed by 5-(carboxyamino)imidazole ribonucleotide synthase: B6G06_07835.
Step 7: 5-Carboxyamino-1-(5-phospho-D-ribosyl)imidazole <=> 1-(5-Phospho-D-ribosyl)-5-amino-4-imidazolecarboxylate (R07405, EC 5.4.99.18). Catalysed by 5-(carboxyamino)imidazole ribonucleotide mutase: B6G06_07830.
Step 8: 1-(5-Phospho-D-ribosyl)-5-amino-4-imidazolecarboxylate <=> 1-(5'-Phosphoribosyl)-5-amino-4-(N-succinocarboxamide)-imidazole. ATP + 1-(5-Phospho-D-ribosyl)-5-amino-4-imidazolecarboxylate + L-Aspartate <=> ADP + Orthophosphate + 1-(5'-Phosphoribosyl)-5-amino-4-(N-succinocarboxamide)-imidazole (R04591, EC 6.3.2.6). Catalysed by phosphoribosylaminoimidazole-succinocarboxamide synthase: B6G06_08410.
Step 9: 1-(5'-Phosphoribosyl)-5-amino-4-(N-succinocarboxamide)-imidazole <=> 1-(5'-Phosphoribosyl)-5-amino-4-imidazolecarboxamide. 1-(5'-Phosphoribosyl)-5-amino-4-(N-succinocarboxamide)-imidazole <=> Fumarate + 1-(5'-Phosphoribosyl)-5-amino-4-imidazolecarboxamide (R04559, EC 4.3.2.2). Catalysed by adenylosuccinate lyase: B6G06_00140.
Step 10: 1-(5'-Phosphoribosyl)-5-amino-4-imidazolecarboxamide => 1-(5'-Phosphoribosyl)-5-formamido-4-imidazolecarboxamide. 10-Formyltetrahydrofolate + 1-(5'-Phosphoribosyl)-5-amino-4-imidazolecarboxamide <=> Tetrahydrofolate + 1-(5'-Phosphoribosyl)-5-formamido-4-imidazolecarboxamide (R04560, EC 2.1.2.3). Catalysed by phosphoribosylaminoimidazolecarboxamide formyltransferase / IMP cyclohydrolase: B6G06_06355.
Step 11: 1-(5'-Phosphoribosyl)-5-formamido-4-imidazolecarboxamide <=> IMP. IMP + H2O <=> 1-(5'-Phosphoribosyl)-5-formamido-4-imidazolecarboxamide (R01127, EC 3.5.4.10). Catalysed by phosphoribosylaminoimidazolecarboxamide formyltransferase / IMP cyclohydrolase: B6G06_06355.

[Guanine ribonucleotide biosynthesis, IMP => GDP,GTP (module M00050, complete in this genome)]
Step 1: IMP => Xanthosine 5'-phosphate. IMP + NAD+ + H2O <=> Xanthosine 5'-phosphate + NADH + H+ (R01130, EC 1.1.1.205). Catalysed by IMP dehydrogenase: B6G06_06940, B6G06_06970.
Step 2: Xanthosine 5'-phosphate => GMP. ATP + Xanthosine 5'-phosphate + Ammonia <=> AMP + Diphosphate + GMP (R01230, EC 6.3.5.2). Catalysed by GMP synthase (glutamine-hydrolysing): B6G06_00575, B6G06_06790. Alternatively: ATP + Xanthosine 5'-phosphate + L-Glutamine + H2O <=> AMP + Diphosphate + GMP + L-Glutamate (R01231, EC 6.3.5.2). Catalysed by GMP synthase (glutamine-hydrolysing): B6G06_00575, B6G06_06790.
Step 3: GMP <=> GDP. ATP + GMP <=> ADP + GDP (R00332, EC 2.7.4.8). Catalysed by guanylate kinase: B6G06_04340.
Step 4: GDP <=> GTP. ATP + GDP <=> ADP + GTP (R00330, EC 2.7.4.6). Catalysed by nucleoside-diphosphate kinase: B6G06_02520.

[Adenine ribonucleotide biosynthesis, IMP => ADP,ATP (module M00049, complete in this genome)]
Step 1: IMP => N6-(1,2-Dicarboxyethyl)-AMP. GTP + IMP + L-Aspartate <=> GDP + Orthophosphate + N6-(1,2-Dicarboxyethyl)-AMP (R01135, EC 6.3.4.4). Catalysed by adenylosuccinate synthase: B6G06_08435.
Step 2: N6-(1,2-Dicarboxyethyl)-AMP => AMP. N6-(1,2-Dicarboxyethyl)-AMP <=> Fumarate + AMP (R01083, EC 4.3.2.2). Catalysed by adenylosuccinate lyase: B6G06_00140.
Step 3: AMP <=> ADP. ATP + AMP <=> 2 ADP (R00127, EC 2.7.4.3). Catalysed by adenylate kinase: B6G06_07120.
Step 4: ADP <=> ATP. ATP + NDP <=> ADP + Nucleoside triphosphate (R00331, EC 2.7.4.6). Catalysed by nucleoside-diphosphate kinase: B6G06_02520.

[Deoxyribonucleotide biosynthesis, ADP/GDP/CDP/UDP => dATP/dGTP/dCTP/dUTP (module M00053, complete in this genome)]
Step 1: ADP => dADP. dADP + Thioredoxin disulfide + H2O <=> Thioredoxin + ADP (R02017, EC 1.17.4.1). Catalysed by ribonucleoside-diphosphate reductase alpha chain: B6G06_09660; ribonucleoside-diphosphate reductase beta chain: B6G06_00475.
Step 2: dADP <=> dATP. ATP + dADP <=> ADP + dATP (R01137, EC 2.7.4.6). Catalysed by nucleoside-diphosphate kinase: B6G06_02520.
Step 3: New starting compound: GDP => dGDP. dGDP + Thioredoxin disulfide + H2O <=> GDP + Thioredoxin (R02019, EC 1.17.4.1). Catalysed by ribonucleoside-diphosphate reductase alpha chain: B6G06_09660; ribonucleoside-diphosphate reductase beta chain: B6G06_00475.
Step 4: dGDP <=> dGTP. ATP + dGDP <=> ADP + dGTP (R01857, EC 2.7.4.6). Catalysed by nucleoside-diphosphate kinase: B6G06_02520.
Step 5: New starting compound: CDP => dCDP. dCDP + Thioredoxin disulfide + H2O <=> Thioredoxin + CDP (R02024, EC 1.17.4.1). Catalysed by ribonucleoside-diphosphate reductase alpha chain: B6G06_09660; ribonucleoside-diphosphate reductase beta chain: B6G06_00475.
Step 6: dCDP => dCTP. ATP + dCDP <=> ADP + dCTP (R02326, EC 2.7.4.6). Catalysed by nucleoside-diphosphate kinase: B6G06_02520.
Step 7: New starting compound: UDP => dUDP. dUDP + Thioredoxin disulfide + H2O <=> Thioredoxin + UDP (R02018, EC 1.17.4.1). Catalysed by ribonucleoside-diphosphate reductase alpha chain: B6G06_09660; ribonucleoside-diphosphate reductase beta chain: B6G06_00475.
Step 8: dUDP => dUTP. ATP + dUDP <=> ADP + dUTP (R02331, EC 2.7.4.6). Catalysed by nucleoside-diphosphate kinase: B6G06_02520.

[Further reactions]
* Adenosine => Inosine. Adenosine + H2O <=> Inosine + Ammonia (R01560, EC 3.5.4.4). Catalysed by adenosine deaminase: B6G06_01860; purine-nucleoside/S-methyl-5'-thioadenosine phosphorylase / adenosine deaminase: B6G06_05645.
* Inosine <=> Hypoxanthine. Inosine + Orthophosphate <=> Hypoxanthine + alpha-D-Ribose 1-phosphate (R01863, EC 2.4.2.1). Catalysed by purine-nucleoside phosphorylase: B6G06_00570; purine-nucleoside/S-methyl-5'-thioadenosine phosphorylase / adenosine deaminase: B6G06_05645.
* Guanosine <=> Guanine. Guanosine + Orthophosphate <=> Guanine + alpha-D-Ribose 1-phosphate (R02147, EC 2.4.2.1). Catalysed by purine-nucleoside phosphorylase: B6G06_00570; purine-nucleoside/S-methyl-5'-thioadenosine phosphorylase / adenosine deaminase: B6G06_05645.
* D-Ribose 5-phosphate => 5-Phospho-alpha-D-ribose 1-diphosphate. ATP + D-Ribose 5-phosphate <=> AMP + 5-Phospho-alpha-D-ribose 1-diphosphate (R01049, EC 2.7.6.1). Catalysed by ribose-phosphate pyrophosphokinase: B6G06_01155.
* 1-(5'-Phosphoribosyl)-5-amino-4-imidazolecarboxamide <=> 5-Amino-4-imidazolecarboxyamide. 1-(5'-Phosphoribosyl)-5-amino-4-imidazolecarboxamide + Diphosphate <=> 5-Amino-4-imidazolecarboxyamide + 5-Phospho-alpha-D-ribose 1-diphosphate (R04378, EC 2.4.2.7). Catalysed by adenine phosphoribosyltransferase: B6G06_04145.
* Hypoxanthine => IMP. IMP + Diphosphate <=> Hypoxanthine + 5-Phospho-alpha-D-ribose 1-diphosphate (R01132, EC 2.4.2.8). Catalysed by hypoxanthine phosphoribosyltransferase: B6G06_01550.
* Adenine <=> Deoxyadenosine. Deoxyadenosine + Orthophosphate <=> Adenine + 2-Deoxy-D-ribose 1-phosphate (R02557, EC 2.4.2.1). Catalysed by purine-nucleoside phosphorylase: B6G06_00570.
* dAMP <=> dADP. ATP + dAMP <=> ADP + dADP (R01547, EC 2.7.4.3). Catalysed by adenylate kinase: B6G06_07120.
* Deoxyadenosine => Deoxyinosine. Deoxyadenosine + H2O <=> Deoxyinosine + Ammonia (R02556, EC 3.5.4.4). Catalysed by adenosine deaminase: B6G06_01860.
* Deoxyinosine <=> Hypoxanthine. Deoxyinosine + Orthophosphate <=> Hypoxanthine + 2-Deoxy-D-ribose 1-phosphate (R02748, EC 2.4.2.1). Catalysed by purine-nucleoside phosphorylase: B6G06_00570.
* AMP <=> Adenine. AMP + Diphosphate <=> Adenine + 5-Phospho-alpha-D-ribose 1-diphosphate (R00190, EC 2.4.2.7). Catalysed by adenine phosphoribosyltransferase: B6G06_04145.
* Inosine => Hypoxanthine. Inosine + H2O <=> Hypoxanthine + D-Ribose (R01770, EC 3.2.2.2). Catalysed by inosine/uridine nucleosidase: rihB (B6G06_00500).
* Adenosine <=> Adenine. Adenosine + Orthophosphate <=> Adenine + alpha-D-Ribose 1-phosphate (R01561, EC 2.4.2.1). Catalysed by purine-nucleoside phosphorylase: B6G06_00570; purine-nucleoside/S-methyl-5'-thioadenosine phosphorylase / adenosine deaminase: B6G06_05645.
* Xanthine => Xanthosine 5'-phosphate. Xanthosine 5'-phosphate + Diphosphate <=> Xanthine + 5-Phospho-alpha-D-ribose 1-diphosphate (R02142, EC 2.4.2.8). Catalysed by hypoxanthine phosphoribosyltransferase: B6G06_01550.
* Xanthosine <=> Xanthine. Xanthosine + Orthophosphate <=> Xanthine + alpha-D-Ribose 1-phosphate (R02297, EC 2.4.2.1). Catalysed by purine-nucleoside phosphorylase: B6G06_00570.
* Urea => HCO3- + Ammonia. Urea + 2 H2O <=> HCO3- + 2 Ammonia (R13420, EC 3.5.1.5). Catalysed by urease subunit alpha: B6G06_06620; urease subunit beta: B6G06_06615; urease subunit gamma: B6G06_06610.
* Carbamoyl phosphate => HCO3- + Ammonia. ATP + Ammonia + HCO3- <=> ADP + Carbamoyl phosphate + H2O (R00150, EC 2.7.2.2). Catalysed by carbamate kinase: B6G06_08785.
* ADP => P1,P4-Bis(5'-adenosyl)tetraphosphate. ADP + ATP <=> Orthophosphate + P1,P4-Bis(5'-adenosyl)tetraphosphate (R00126, EC 2.7.7.53). Catalysed by ATP adenylyltransferase: B6G06_04075.
* ATP => 3',5'-Cyclic AMP. ATP <=> 3',5'-Cyclic AMP + Diphosphate (R00089, EC 4.6.1.1). Catalysed by adenylate cyclase: B6G06_07870.
* ATP => dATP. ATP + Formate <=> dATP + CO2 + H2O (R11634, EC 1.1.98.6). Catalysed by ribonucleoside-triphosphate reductase (formate): B6G06_09635.
* GMP => IMP. IMP + Ammonia + NADP+ <=> GMP + NADPH + H+ (R01134, EC 1.7.1.7). Catalysed by GMP reductase: B6G06_00290.
* Guanine => GMP. GMP + Diphosphate <=> Guanine + 5-Phospho-alpha-D-ribose 1-diphosphate (R01229, EC 2.4.2.8). Catalysed by hypoxanthine phosphoribosyltransferase: B6G06_01550.
* dGTP => dGMP. dGTP + H2O <=> dGMP + Diphosphate (R01855, EC 3.6.1.-). Catalysed by XTP/dITP diphosphohydrolase: B6G06_02870.
* dGMP <=> dGDP. ATP + dGMP <=> ADP + dGDP (R02090, EC 2.7.4.8). Catalysed by guanylate kinase: B6G06_04340.
* N6-Succino-2-amino-2'-deoxyadenylate => dZMP. N6-Succino-2-amino-2'-deoxyadenylate <=> dZMP + Fumarate (R12851, EC 4.3.2.2). Catalysed by adenylosuccinate lyase: B6G06_00140.
* dZMP => dZDP. dZMP + ATP <=> dZDP + ADP (R12852, EC 2.7.4.8). Catalysed by guanylate kinase: B6G06_04340.
* dZDP => dZTP. dZDP + ATP <=> dZTP + ADP (R12853, EC 2.7.4.6). Catalysed by nucleoside-diphosphate kinase: B6G06_02520.
* Deoxyguanosine <=> Guanine. Deoxyguanosine + Orthophosphate <=> Guanine + 2-Deoxy-D-ribose 1-phosphate (R01969, EC 2.4.2.1). Catalysed by purine-nucleoside phosphorylase: B6G06_00570.
* dGTP => Deoxyguanosine. dGTP + H2O <=> Deoxyguanosine + Triphosphate (R01856, EC 3.1.5.1). Catalysed by dGTPase: B6G06_03780.
* GTP => Guanosine 3'-diphosphate 5'-triphosphate. ATP + GTP <=> AMP + Guanosine 3'-diphosphate 5'-triphosphate (R00429, EC 2.7.6.5). Catalysed by GTP diphosphokinase / guanosine-3',5'-bis(diphosphate) 3'-diphosphatase: B6G06_04150.
* Guanosine 3'-diphosphate 5'-triphosphate <=> Guanosine 3',5'-bis(diphosphate). Guanosine 3'-diphosphate 5'-triphosphate + H2O <=> Guanosine 3',5'-bis(diphosphate) + Orthophosphate (R03409, EC 3.6.1.11, 3.6.1.40). Catalysed by exopolyphosphatase / guanosine-5'-triphosphate,3'-diphosphate pyrophosphatase: B6G06_01200.
* Guanosine 3',5'-bis(diphosphate) <=> GDP. Guanosine 3',5'-bis(diphosphate) + H2O <=> GDP + Diphosphate (R00336, EC 3.1.7.2). Catalysed by GTP diphosphokinase / guanosine-3',5'-bis(diphosphate) 3'-diphosphatase: B6G06_04150.
* GTP => 3',5'-Cyclic GMP. GTP <=> 3',5'-Cyclic GMP + Diphosphate (R00434, EC 4.6.1.1). Catalysed by adenylate cyclase: B6G06_07870.
* GTP => dGTP. GTP + Formate <=> dGTP + CO2 + H2O (R11633, EC 1.1.98.6). Catalysed by ribonucleoside-triphosphate reductase (formate): B6G06_09635.
* IDP <=> ITP. ATP + IDP <=> ADP + ITP (R00722, EC 2.7.4.6). Catalysed by nucleoside-diphosphate kinase: B6G06_02520.
* ITP => IMP. ITP + H2O <=> IMP + Diphosphate (R00720, EC 3.6.1.66). Catalysed by XTP/dITP diphosphohydrolase: B6G06_02870.
* alpha-D-Ribose 1-phosphate <=> D-Ribose 5-phosphate (R01057, EC 5.4.2.2). Catalysed by phosphoglucomutase: B6G06_00175.
* XTP => Xanthosine 5'-phosphate. XTP + H2O <=> Xanthosine 5'-phosphate + Diphosphate (R02720, EC 3.6.1.66). Catalysed by XTP/dITP diphosphohydrolase: B6G06_02870.
* dIDP <=> dITP. ATP + dIDP <=> ADP + dITP (R03530, EC 2.7.4.6). Catalysed by nucleoside-diphosphate kinase: B6G06_02520.
* dITP => 2'-Deoxyinosine 5'-phosphate. dITP + H2O <=> 2'-Deoxyinosine 5'-phosphate + Diphosphate (R03531, EC 3.6.1.66). Catalysed by XTP/dITP diphosphohydrolase: B6G06_02870.
* Sulfate => Adenylyl sulfate. ATP + Sulfate <=> Diphosphate + Adenylyl sulfate (R00529, EC 2.7.7.4). Catalysed by sulfate adenylyltransferase subunit 1: B6G06_02445; sulfate adenylyltransferase subunit 2: B6G06_02450.
* Adenylyl sulfate => P1,P4-Bis(5'-adenosyl)tetraphosphate. Adenylyl sulfate + ATP <=> Sulfate + P1,P4-Bis(5'-adenosyl)tetraphosphate (R01618, EC 2.7.7.53). Catalysed by ATP adenylyltransferase: B6G06_04075.

[Modules complete in this genome]
* De novo purine biosynthesis, PRPP + glutamine => IMP (M00048)
* Adenine ribonucleotide biosynthesis, IMP => ADP,ATP (M00049)
* Guanine ribonucleotide biosynthesis, IMP => GDP,GTP (M00050)
* Deoxyribonucleotide biosynthesis, ADP/GDP/CDP/UDP => dATP/dGTP/dCTP/dUTP (M00053)
* PRPP biosynthesis, ribose-5P => PRPP (M00005)
